A KEGG organism pathway
Organism: Corynebacterium appendicis (Prokaryotes > Bacteria > Actinomycetota > Corynebacterium)
The steps and any description are KEGG's general ones. This genome's genes are matched to them by orthology.

[Reaction sequence 1 (genes listed for only part of it)]
1. D-Glucose 1-phosphate => UDP-glucose. Reaction R00289. No gene is listed for this step.
2. UDP-glucose => UDP-6-sulfoquinovose. UDP-glucose + Sulfite <=> UDP-6-sulfoquinovose + H2O (R05775, EC 3.13.1.1). Catalysed by UDP-sulfoquinovose synthase: galE1 (CAPP_03670).
3. UDP-6-sulfoquinovose + 1,2-Diacyl-sn-glycerol => Sulfoquinovosyldiacylglycerol. UDP-6-sulfoquinovose + 1,2-Diacyl-sn-glycerol <=> Sulfoquinovosyldiacylglycerol + UDP (R06867). Catalysed by sulfoquinovosyltransferase: mgtA2 (CAPP_03665).

[Further reactions]
* 1-Acyl-sn-glycerol 3-phosphate => Phosphatidate. Phosphatidate + CoA <=> 1-Acyl-sn-glycerol 3-phosphate + Acyl-CoA (R02241, EC 2.3.1.51). Catalysed by 1-acyl-sn-glycerol-3-phosphate acyltransferase: CAPP_07995.
* 1,2-Diacyl-sn-glycerol => Triacylglycerol. Triacylglycerol + CoA <=> 1,2-Diacyl-sn-glycerol + Acyl-CoA (R02251, EC 2.3.1.20). Catalysed by diacylglycerol O-acyltransferase / trehalose O-mycolyltransferase / mycolyltransferase Ag85: fbpA3 (CAPP_10550).
* sn-Glycerol 3-phosphate => Glycerol. sn-Glycerol 3-phosphate + H2O <=> Glycerol + Orthophosphate (R00841, EC 3.1.3.21). Catalysed by glycerol-1-phosphatase: yutF (CAPP_05720).
* Glycerol => sn-Glycerol 3-phosphate. ATP + Glycerol <=> ADP + sn-Glycerol 3-phosphate (R00847, EC 2.7.1.30). Catalysed by glycerol kinase: glpK (CAPP_10650).
* Glycerol <=> Glycerone. Glycerol + NAD+ <=> Glycerone + NADH + H+ (R01034, EC 1.1.1.6). Catalysed by glycerol dehydrogenase: gldA (CAPP_04865).
* D-Glycerate => 2-Phospho-D-glycerate. D-Glycerate + ATP <=> 2-Phospho-D-glycerate + ADP (R08572, EC 2.7.1.165). Catalysed by glycerate 2-kinase: garK (CAPP_07590).

This pathway is Glycerolipid metabolism - Corynebacterium appendicis.
KEGG pathway capp00561
Class: Metabolism > Lipid metabolism
